# Amino sugar and nucleotide sugar metabolism - Arthrobacter oryzae
KEGG pathway aod00520
Organism: Arthrobacter oryzae (Prokaryotes > Bacteria > Actinomycetota > Arthrobacter)
Derived from the reference map by orthology, which does not show that the pathway is active here.
Class: Metabolism > Glycan biosynthesis and metabolism

UDP-MurNAc biosynthesis, Fru-6P => UDP-MurNAc (module M00995, complete in this genome):
1) D-Fructose 6-phosphate => D-Glucosamine 6-phosphate. L-Glutamine + D-Fructose 6-phosphate <=> L-Glutamate + D-Glucosamine 6-phosphate (R00768, EC 2.6.1.16). Catalysed by glutamine---fructose-6-phosphate transaminase (isomerizing): glmS (Q8Z05_01420).
2) D-Glucosamine 6-phosphate <=> alpha-D-Glucosamine 1-phosphate. alpha-D-Glucosamine 1-phosphate <=> D-Glucosamine 6-phosphate (R02060, EC 5.4.2.10). Catalysed by phosphoglucosamine mutase: glmM (Q8Z05_01440).
3) alpha-D-Glucosamine 1-phosphate => N-Acetyl-alpha-D-glucosamine 1-phosphate. Acetyl-CoA + alpha-D-Glucosamine 1-phosphate <=> CoA + N-Acetyl-alpha-D-glucosamine 1-phosphate (R05332, EC 2.3.1.157). Catalysed by bifunctional UDP-N-acetylglucosamine pyrophosphorylase / glucosamine-1-phosphate N-acetyltransferase: glmU (Q8Z05_13945).
4) N-Acetyl-alpha-D-glucosamine 1-phosphate => UDP-N-acetyl-alpha-D-glucosamine. UTP + N-Acetyl-alpha-D-glucosamine 1-phosphate <=> Diphosphate + UDP-N-acetyl-alpha-D-glucosamine (R00416, EC 2.7.7.23). Catalysed by bifunctional UDP-N-acetylglucosamine pyrophosphorylase / glucosamine-1-phosphate N-acetyltransferase: glmU.
5) UDP-N-acetyl-alpha-D-glucosamine => UDP-N-acetyl-3-(1-carboxyvinyl)-D-glucosamine. Phosphoenolpyruvate + UDP-N-acetyl-alpha-D-glucosamine <=> UDP-N-acetyl-3-(1-carboxyvinyl)-D-glucosamine + Orthophosphate (R00660, EC 2.5.1.7). Catalysed by UDP-N-acetylglucosamine 1-carboxyvinyltransferase: Q8Z05_06380, murA (Q8Z05_20725).
6) UDP-N-acetyl-3-(1-carboxyvinyl)-D-glucosamine => UDP-N-acetylmuramate. UDP-N-acetylmuramate + NAD+ <=> UDP-N-acetyl-3-(1-carboxyvinyl)-D-glucosamine + NADH + H+ (R03191, EC 1.3.1.98). Catalysed by UDP-N-acetylmuramate dehydrogenase: Q8Z05_02005. Alternatively: UDP-N-acetylmuramate + NADP+ <=> UDP-N-acetyl-3-(1-carboxyvinyl)-D-glucosamine + NADPH + H+ (R03192, EC 1.3.1.98). Catalysed by UDP-N-acetylmuramate dehydrogenase: Q8Z05_02005.

UDP-Glc biosynthesis, Glc => UDP-Glc (module M00549, complete in this genome):
1) alpha-D-Glucose => alpha-D-Glucose 6-phosphate. ATP + alpha-D-Glucose <=> ADP + alpha-D-Glucose 6-phosphate (R01786, EC 2.7.1.2). Catalysed by glucokinase: Q8Z05_15525. Alternatively: Polyphosphate + alpha-D-Glucose <=> Polyphosphate + alpha-D-Glucose 6-phosphate (R02189, EC 2.7.1.63). Catalysed by polyphosphate glucokinase: Q8Z05_15720, Q8Z05_16535.
2) alpha-D-Glucose 6-phosphate <=> D-Glucose 1-phosphate. D-Glucose 1-phosphate <=> alpha-D-Glucose 6-phosphate (R00959, EC 5.4.2.2). Catalysed by phosphoglucomutase: pgm (Q8Z05_08715).
3) D-Glucose 1-phosphate <=> UDP-glucose. UTP + D-Glucose 1-phosphate <=> Diphosphate + UDP-glucose (R00289, EC 2.7.7.9). Catalysed by UTP--glucose-1-phosphate uridylyltransferase: galU (Q8Z05_01170), galU (Q8Z05_03000).

GDP-Man biosynthesis, Fru-6P => GDP-Man (module M01000, complete in this genome):
1) D-Fructose 6-phosphate <=> D-Mannose 6-phosphate. D-Mannose 6-phosphate <=> D-Fructose 6-phosphate (R00772, EC 5.3.1.8). Catalysed by mannose-6-phosphate isomerase: manA (Q8Z05_13790).
2) D-Mannose 6-phosphate <=> D-Mannose 1-phosphate (R01818, EC 5.4.2.8). Catalysed by phosphomannomutase: Q8Z05_11330, Q8Z05_14145, Q8Z05_17590.
3) D-Mannose 1-phosphate <=> GDP-mannose. GTP + D-Mannose 1-phosphate <=> Diphosphate + GDP-mannose (R00885, EC 2.7.7.13). Catalysed by mannose-1-phosphate guanylyltransferase: Q8Z05_13505.

UDP-Gal biosynthesis, Gal => UDP-Gal (module M00554, complete in this genome):
1) alpha-D-Galactose => alpha-D-Galactose 1-phosphate. ATP + alpha-D-Galactose <=> ADP + alpha-D-Galactose 1-phosphate (R01092, EC 2.7.1.6). Catalysed by galactokinase: galK (Q8Z05_13655).
2) alpha-D-Galactose 1-phosphate <=> UDP-alpha-D-galactose. UDP-glucose + alpha-D-Galactose 1-phosphate <=> D-Glucose 1-phosphate + UDP-alpha-D-galactose (R00955, EC 2.7.7.12). Catalysed by UDPglucose--hexose-1-phosphate uridylyltransferase: galT (Q8Z05_13660).

UDP-Galf biosynthesis, UDP-Glc => UDP-Galf (module M01004, complete in this genome):
1) UDP-glucose <=> UDP-alpha-D-galactose (R00291, EC 5.1.3.2). Catalysed by UDP-glucose 4-epimerase: galE (Q8Z05_00205), galE (Q8Z05_00920), Q8Z05_09820, Q8Z05_13990.
2) UDP-alpha-D-galactose <=> UDP-alpha-D-galactofuranose (R00505, EC 5.4.99.9). Catalysed by UDP-galactopyranose mutase: glf (Q8Z05_00315).

Further reactions:
- UDP-glucose => UDP-glucuronate. UDP-glucose + H2O + 2 NAD+ <=> UDP-glucuronate + 2 NADH + 2 H+ (R00286, EC 1.1.1.22). Catalysed by UDPglucose 6-dehydrogenase: Q8Z05_13220.
- D-Glucosamine 6-phosphate => D-Fructose 6-phosphate. D-Glucosamine 6-phosphate + H2O <=> D-Fructose 6-phosphate + Ammonia (R00765, EC 3.5.99.6). Catalysed by glucosamine-6-phosphate deaminase: nagB (Q8Z05_04510), nagB (Q8Z05_21125).
- Chitin => N-Acetyl-D-glucosamine. Chitin + H2O <=> N-Acetyl-D-glucosamine + Chitin (R01206, EC 3.2.1.14). Catalysed by chitinase: Q8Z05_14005.
- N-Acetyl-D-glucosamine 6-phosphate => D-Glucosamine 6-phosphate. N-Acetyl-D-glucosamine 6-phosphate + H2O <=> D-Glucosamine 6-phosphate + Acetate (R02059, EC 3.5.1.25). Catalysed by N-acetylglucosamine-6-phosphate deacetylase: Q8Z05_04515, nagA (Q8Z05_16595).
- N-Acetyl-D-glucosamine => N-Acetyl-D-glucosamine 6-phosphate. Protein N(pi)-phospho-L-histidine + N-Acetyl-D-glucosamine <=> Protein histidine + N-Acetyl-D-glucosamine 6-phosphate (R05199, EC 2.7.1.193). Catalysed by sugar PTS system EIIA component: Q8Z05_04530; N-acetylglucosamine PTS system EIICBA or EIICB component: Q8Z05_04520.
- Chitin => Chitobiose. Chitin + H2O <=> Chitobiose + Chitin (R02334, EC 3.2.1.14). Catalysed by chitinase: Q8Z05_14005.
- Chitobiose => N-Acetyl-D-glucosamine. Chitobiose + H2O <=> 2 N-Acetyl-D-glucosamine (R00022, EC 3.2.1.52). Catalysed by beta-N-acetylhexosaminidase: Q8Z05_01310, Q8Z05_10515.
- N-Acetylmuramate => N-Acetylmuramic acid 6-phosphate. N-Acetylmuramate + Protein N(pi)-phospho-L-histidine <=> N-Acetylmuramic acid 6-phosphate + Protein histidine (R08559, EC 2.7.1.192). Catalysed by sugar PTS system EIIA component: Q8Z05_04530.
- alpha-D-Glucose 6-phosphate <=> beta-D-Fructose 6-phosphate (R02740, EC 5.3.1.9). Catalysed by glucose-6-phosphate isomerase: Q8Z05_18435.
- alpha-D-Glucose 6-phosphate <=> D-Fructose 6-phosphate (R13199, EC 5.3.1.9). Catalysed by glucose-6-phosphate isomerase: Q8Z05_18435.
- D-Glucose 1-phosphate <=> ADP-glucose. ATP + D-Glucose 1-phosphate <=> Diphosphate + ADP-glucose (R00948, EC 2.7.7.27). Catalysed by glucose-1-phosphate adenylyltransferase: glgC (Q8Z05_18650).
- UDP-L-arabinose <=> UDP-L-arabinofuranose (R09009, EC 5.4.99.9). Catalysed by UDP-galactopyranose mutase: glf.
- Arabinan => L-Arabinose. Arabinan + H2O <=> Arabinan + L-Arabinose (R01762, EC 3.2.1.55). Catalysed by alpha-L-arabinofuranosidase: Q8Z05_06075, Q8Z05_09170.
- D-Fructose => D-Fructose 6-phosphate. ATP + D-Fructose <=> ADP + D-Fructose 6-phosphate (R00760, EC 2.7.1.4). Catalysed by fructokinase: Q8Z05_04810, Q8Z05_08280, Q8Z05_08600.
- D-Glucose => alpha-D-Glucose 6-phosphate. Protein N(pi)-phospho-L-histidine + D-Glucose <=> Protein histidine + alpha-D-Glucose 6-phosphate (R02738, EC 2.7.1.199). Catalysed by sugar PTS system EIIA component: Q8Z05_04530.

Other genes on the map:
- Q8Z05_13985: nucleotide sugar dehydrogenase [K13015; EC 1.1.1.136]
- Q8Z05_04365: Gfo/Idh/MocA family oxidoreductase [K13020; EC 1.1.1.335]
- Q8Z05_10450: Gfo/Idh/MocA family oxidoreductase [K13020; EC 1.1.1.335]
- Q8Z05_00215: GDP-mannose 4,6-dehydratase [K01711; EC 4.2.1.47]
- Q8Z05_00220: GDP-mannose 4,6-dehydratase [K01711; EC 4.2.1.47]

Modules complete in this genome:
- UDP-Glc biosynthesis, Glc => UDP-Glc (M00549)
- UDP-Gal biosynthesis, Gal => UDP-Gal (M00554)
- UDP-GlcNAc biosynthesis, prokaryotes, Fru-6P => UDP-GlcNAc (M00909)
- UDP-MurNAc biosynthesis, Fru-6P => UDP-MurNAc (M00995)
- UDP-Galf biosynthesis, UDP-Glc => UDP-Galf (M01004)
- GDP-Man biosynthesis, Fru-6P => GDP-Man (M01000)
